MapMan bin: Protein translocation > nucleus > nucleocytoplasmic transport > nuclear pore complex (NPC) > outer ring > scaffold nucleoporin (NUP96/MOS3)
Species: Musa acuminata
Database: MapMan bin assignment (PLAZA 5.0)
Identifier: 23.5.1.1.1.4
Parent bin: Protein translocation > nucleus > nucleocytoplasmic transport > nuclear pore complex (NPC) > outer ring

Genes assigned to this bin (1):
- Ma05_g04150
